DAB2: predicted functional interactions
Reactome functional interaction network. Organism: Homo sapiens.

DAB2 has a predicted functional interaction (classifier score) with APP (0.91), AXIN1 (0.91), BECN1 (0.91), DVL2 (0.91), DVL3 (0.91), IQGAP1 (0.88), KIF14 (0.88), PICALM (0.89), SH3KBP1 (0.93), XPO1 (0.88).